L-histidine degradation into L-glutamate in Thermosipho africanus TCF52B

Class: Amino-acid degradation. Proteins placed by automatic annotation (unreviewed entries).

Sub-pathway: N-formimidoyl-L-glutamate from L-histidine
Step 1 of 3: histidine ammonia-lyase (EC 4.3.1.3). Genes: hutH (THA_91, B7IET5)
  L-histidine = trans-urocanate + NH4(+) [RHEA:21232]

Not placed at a step:
Other members. Genes: ftcD (THA_1560, B7IDC1)
